Trehalose biosynthesis in Pseudomonas laurylsulfatiphila

Class: Glycan biosynthesis. Proteins placed by automatic annotation (unreviewed entries).

Other members. Genes: treZ (CD175_06915, A0A2S6FPF9)
